Organism: Chromohalobacter israelensis DSM 3043. Proteins placed by automatic annotation (unreviewed entries).

Sub-pathway: malonyl-CoA from acetyl-CoA
Step 1 of 1: biotin carboxylase (EC 6.3.4.14). Genes: Csal_2285 (Q1QV73)
  N(6)-biotinyl-L-lysyl-[protein] + hydrogencarbonate + ATP = N(6)-carboxybiotinyl-L-lysyl-[protein] + ADP + phosphate + H(+) [RHEA:13501]

Pathway: malonyl-CoA biosynthesis (lipid metabolism) in Chromohalobacter israelensis DSM 3043.
